ADP-L-glycero-beta-D-manno-heptose biosynthesis in Halobacteriovorax marinus SJ

Class: Nucleotide-sugar biosynthesis. Proteins placed by automatic annotation (unreviewed entries).

Sub-pathway: ADP-L-glycero-beta-D-manno-heptose from D-glycero-beta-D-manno-heptose 7-phosphate
Step 4 of 4: ADP-glyceromanno-heptose 6-epimerase (EC 5.1.3.20). Genes: rfaD (BMS_2236, E1X466)
  ADP-D-glycero-beta-D-manno-heptose = ADP-L-glycero-beta-D-manno-heptose [RHEA:17577]
